# Carbapenem biosynthesis - Polynucleobacter yangtzensis
KEGG pathway pyt00332
Organism: Polynucleobacter yangtzensis (Prokaryotes > Bacteria > Betaproteobacteria > Polynucleobacter)
The steps and any description are KEGG's general ones. This genome's genes are matched to them by orthology.
Class: Metabolism > Biosynthesis of other secondary metabolites

Reactions
L-Glutamate => L-Glutamyl 5-phosphate. ATP + L-Glutamate <=> ADP + L-Glutamyl 5-phosphate (R00239, EC 2.7.2.11). Catalysed by glutamate 5-kinase: PKF023_02060.
L-Glutamyl 5-phosphate => L-Glutamate 5-semialdehyde. L-Glutamate 5-semialdehyde + Orthophosphate + NADP+ <=> L-Glutamyl 5-phosphate + NADPH + H+ (R03313, EC 1.2.1.41). Catalysed by glutamate-5-semialdehyde dehydrogenase: proA (PKF023_02440).
